Teichoic acid biosynthesis - Tenacibaculum retecalamus
KEGG pathway trt00552
Organism: Tenacibaculum retecalamus (Prokaryotes > Bacteria > Bacteroidota > Tenacibaculum)
The steps and any description are KEGG's general ones. This genome's genes are matched to them by orthology.
Only part of this genome's gene assignments is listed here.
Class: Metabolism > Glycan biosynthesis and metabolism

Teichoic acids (TAs) are a class of cell surface glycopolymers found in the cell wall of Gram-positive bacteria. They are anionic polymers consisting of glycerol phosphate (GroP) or ribitol phosphate (RboP) repeat units linked by phosphodiester bonds. There are two types of teichoic acids: wall teichoic acid (WTA), which is attached to peptidoglycan by a disaccharide linkage unit, and lipoteichoic acid (LTA), which is attached to the plasma membrane by the Glc-DAG anchor. The repat units of both WTA and LTA may further be modified by glycosyl residues and/or D-alanine esters, generating structural variations.

## Reactions
- di-trans,poly-cis-Undecaprenyl diphosphate => di-trans,poly-cis-Undecaprenyl phosphate. di-trans,poly-cis-Undecaprenyl diphosphate + H2O <=> di-trans,poly-cis-Undecaprenyl phosphate + Orthophosphate (R05627, EC 3.6.1.27). Catalysed by undecaprenyl-diphosphatase: PG912_01890; undecaprenyl-diphosphatase: PG912_04145.
